Sulfur metabolism in Paenibacillus alvei DSM 29
Subsystem of AGORA2 Paenibacillus alvei DSM 29, a genome-scale metabolic model of Paenibacillus alvei DSM 29, version 2.01. It holds 6 reactions and 13 genes.
Reactions are grouped by the subsystem they have in other AGORA2 strains.

1. Adenosine phosphosulfate reductase (Menaquinol), EC 1.8.4.8
   Menaquinol 8 + Phosphoadenosine phosphosulfate -> 2 H+ + Menaquinone 8 + adenosine 3,5-bismonophosphate(4-) + Sulfite  (cytoplasm)
   Genes: 1206781.3.1389_12.peg

2. sulfite reductase (NADPH2), EC 1.8.1.2
   5 H+ + 3 NADPH + Sulfite -> 3 H2O + Hydrogen sulfide + 3 NADP+  (cytoplasm)
   Genes: 1206781.3.1790_15.peg

3. Thiosulfate thiol sulfurtransferase
   2 Reduced glutathione + thiosulfate(2-) <-> Oxidized glutathione + Hydrogen sulfide + Sulfite  (cytoplasm)
   Genes: g.25496.CDS.3461 or g.25496.CDS.1770 or g.25496.CDS.3712
   MetaNetX MNXR84885

4. Sulfate adenyltransferase, EC 2.7.7.4
   ATP + GTP + H2O + sulfate -> 5-adenylyl sulfate(2-) + GDP + phosphate + Diphosphate  (cytoplasm)
   Genes: 1206781.3.peg.1388
   MetaNetX MNXR69878

5. AMP,sulfite:thioredoxin-disulfide oxidoreductase(adenosine-5-phosphosulfate-forming), EC 1.8.4.10
   H2O + Phosphoadenosine phosphosulfate + Reduced thioredoxin -> AMP + 2 H+ + phosphate + Sulfite + Oxidized thioredoxin  (cytoplasm)
   Genes: g.25496.CDS.1533 and g.25496.CDS.1533
   MetaNetX MNXR81713

6. Thioredoxin reductase (EC 1.8.1.9)
   H+ + NADPH + Oxidized thioredoxin <-> NADP+ + Reduced thioredoxin  (cytoplasm)
   Genes: g.25496.CDS.5474 or g.25496.CDS.2974 or g.25496.CDS.641 or g.25496.CDS.6568 or g.25496.CDS.5377 or g.25496.CDS.1202
   MetaNetX MNXR84310